Organism: Herminiimonas fonticola. Proteins placed by automatic annotation (unreviewed entries).

Member: phosphogluconate dehydratase (EC 4.2.1.12). Genes: edd (EV677_2050, A0A4R6G7K7)
  6-phospho-D-gluconate = 2-dehydro-3-deoxy-6-phospho-D-gluconate + H2O [RHEA:17277]

Pathway: Entner-Doudoroff pathway (carbohydrate metabolism) in Herminiimonas fonticola.
